One subsystem of EMBL GEMs Desulfovibrio oxyclinae DSM 11498, a genome-scale metabolic model of Desulfovibrio oxyclinae DSM 11498: 5 reactions and 3 genes.
The model file names no subsystems; reactions are grouped by the subsystem or pathway that their identifiers have in BiGG, VMH, KEGG or MetaCyc, so a group may be only a fragment of its pathway.

- 2 H+ + Nitrate + 2 Reduced ferredoxin -> H2O + Nitrite + 2 Oxidized ferredoxin in the cytosol. Ferredoxin-nitrate reductase (EC 1.7.7.2), encoded by WP_018125547.1.
- 2 H+ + 2 Nitric oxide + 2 Rubredoxin reduced -> H2O + Nitrous oxide + 2 Rubredoxin oxidized in the cytosol. Nitric oxide reductase (rubredoxin), encoded by WP_018124530.1 and WP_018124531.1.
- H+ + Nitrous oxide + NADH -> H2O + NAD+ + Nitrogen in the cytosol. Nitrous oxide reductase (nadh) (EC 1.7.99.6), no gene assigned.
- 3 Ubiquinol-8 [cytosol] + 2 H+ [periplasm] + Nitrite [periplasm] -> 3 Ubiquinone-8 [cytosol] + 2 H2O [periplasm] + Ammonium [periplasm]. Nitrite Reductase (Ubiquinole-8, periplasm), no gene assigned.
- 3 Menaquinol 8 [cytosol] + 2 H+ [periplasm] + Nitrite [periplasm] -> 3 Menaquinone 8 [cytosol] + 2 H2O [periplasm] + Ammonium [periplasm]. Nitrite Reductase (Menaquinole-8, periplasm), no gene assigned.

Genes: WP_018125547.1, WP_018124530.1, WP_018124531.1

Subsystem: Nitrogen metabolism